# Insect hormone biosynthesis - Neogale vison (American mink)
KEGG pathway nvs00981
Organism: Neogale vison (American mink) (Eukaryotes > Animals > Mammals > Carnivora)
Projected from a reference pathway through KEGG orthologs, so not all of it need apply to this organism.
Class: Metabolism > Metabolism of terpenoids and polyketides

Reactions
  2-trans,6-trans-Farnesal => Farnesoic acid. 2-trans,6-trans-Farnesal + NAD+ + H2O <=> Farnesoic acid + NADH + H+ (R08146, EC 1.2.1.3). Catalysed by aldehyde dehydrogenase (NAD+): ALDH2 (122903423), ALDH3A2 (122906882), ALDH16A1 (122911824), ALDH1B1 (122917439).
